# Other glycan degradation - Natronoglycomyces albus
KEGG pathway nav00511
Organism: Natronoglycomyces albus (Prokaryotes > Bacteria > Actinomycetota > Natronoglycomyces)
Derived from the reference map by orthology, which does not show that the pathway is active here.
Class: Metabolism > Glycan biosynthesis and metabolism

Genes:
  JQS30_00990: beta-N-acetylhexosaminidase [K12373; EC 3.2.1.52]
